A KEGG organism pathway
Organism: Massilia varians (Prokaryotes > Bacteria > Betaproteobacteria > Massilia)
The steps and any description are KEGG's general ones. This genome's genes are matched to them by orthology.

Reactions
- 3-Hydroxy-9,10-secoandrosta-1,3,5(10)-triene-9,17-dione => 3,4-Dihydroxy-9,10-secoandrosta-1,3,5(10)-triene-9,17-dione. 3-Hydroxy-9,10-secoandrosta-1,3,5(10)-triene-9,17-dione + Reduced FMN + Oxygen <=> 3,4-Dihydroxy-9,10-secoandrosta-1,3,5(10)-triene-9,17-dione + FMN + H2O (R09819, EC 1.14.14.12). Catalysed by 3-hydroxy-9,10-secoandrosta-1,3,5(10)-triene-9,17-dione monooxygenase: MasN3_30260.
- 3-[(3aS,4S,5R,7aS)-5-Hydroxy-7a-methyl-1-oxooctahydro-1H-inden-4-yl]-3-oxopropanoyl-CoA => Acetyl-CoA + (3aS,4S,5R,7aS)-5-Hydroxy-7a-methyl-1-oxooctahydro-1H-indene-4-carboxyl-CoA. 3-[(3aS,4S,5R,7aS)-5-Hydroxy-7a-methyl-1-oxooctahydro-1H-inden-4-yl]-3-oxopropanoyl-CoA + CoA <=> (3aS,4S,5R,7aS)-5-Hydroxy-7a-methyl-1-oxooctahydro-1H-indene-4-carboxyl-CoA + Acetyl-CoA (R13479, EC 2.3.1.16). Catalysed by acetyl-CoA acyltransferase: MasN3_07950.
- 9-Carboxy-6-methyl-3,7-dioxononanoyl-CoA => Acetyl-CoA + 7-Carboxy-4-methyl-5-oxoheptanoyl-CoA. 9-Carboxy-6-methyl-3,7-dioxononanoyl-CoA + CoA <=> 7-Carboxy-4-methyl-5-oxoheptanoyl-CoA + Acetyl-CoA (R13483, EC 2.3.1.16). Catalysed by acetyl-CoA acyltransferase: MasN3_07950.
- (25R)-3-Oxocholest-4-en-26-oyl-CoA <=> (25S)-3-Oxocholest-4-en-26-oyl-CoA (R13462, EC 5.1.99.4). Catalysed by alpha-methylacyl-CoA racemase: MasN3_44590.
- 3,24-Dioxocholest-4-en-26-oyl-CoA => Propanoyl-CoA + 3-Oxochol-4-en-24-oyl-CoA. 3,24-Dioxocholest-4-en-26-oyl-CoA + CoA <=> 3-Oxochol-4-en-24-oyl-CoA + Propanoyl-CoA (R13467, EC 2.3.1.16). Catalysed by acetyl-CoA acyltransferase: MasN3_07950.
- 3,22-Dioxochol-4-en-24-oyl-CoA => Acetyl-CoA + 3-Oxopregnene-20-carboxyl-CoA. 3,22-Dioxochol-4-en-24-oyl-CoA + CoA <=> 3-Oxopregnene-20-carboxyl-CoA + Acetyl-CoA (R13471, EC 2.3.1.16). Catalysed by acetyl-CoA acyltransferase: MasN3_07950.

Name of this pathway: Steroid degradation - Massilia varians
KEGG pathway mvar00984
Class: Metabolism > Xenobiotics biodegradation and metabolism
